Glutathione biosynthesis in Suricata suricatta

Class: Sulfur metabolism. Proteins placed by automatic annotation (unreviewed entries).

Sub-pathway: glutathione from L-cysteine and L-glutamate
Step 1 of 2: glutamate--cysteine ligase (EC 6.3.2.2). Genes: GCLC (A0A673U8M2)
  L-cysteine + L-glutamate + ATP = gamma-L-glutamyl-L-cysteine + ADP + phosphate + H(+) [RHEA:13285]
Step 2 of 2: glutathione synthase (EC 6.3.2.3). Genes: GSS (A0A673T8H2)
  gamma-L-glutamyl-L-cysteine + glycine + ATP = glutathione + ADP + phosphate + H(+) [RHEA:13557]

Not placed at a step:
Other members. Genes: ENSSSUG00005019259.1 (A0A673UWL2)
